Glycine cleavage in Dickeya dadantii 3937

Genome GCF_000147055.1 (Gammaproteobacteria); 5 of 5 orthologous groups present.

- GcvP1, Glycine cleavage system protein P (pyridoxal-binding), N-terminal domain (COG0403; EC 1.4.4.2): DDA3937_RS03255 (WP_013316356.1, 957 aa)
- GcvP2, Glycine cleavage system protein P (pyridoxal-binding), C-terminal domain (COG1003; EC 1.4.4.2): DDA3937_RS03255 (WP_013316356.1, 957 aa)
- GcvT, Glycine cleavage system protein T (aminomethyltransferase) (COG0404; EC 2.1.2.10): DDA3937_RS03245 (WP_013316354.1, 366 aa)
- GcvH, Glycine cleavage system protein H (lipoate-binding) (COG0509): DDA3937_RS03250 (WP_013316355.1, 135 aa)
- Lpd, Dihydrolipoyl dehydrogenase (COG1249; EC 1.8.1.4): DDA3937_RS00975 (WP_139348364.1, 466 aa), DDA3937_RS17915 (WP_013319440.1, 474 aa), DDA3937_RS21245 (WP_013320090.1, 450 aa)
